Organism: Paracoccidioides lutzii. Proteins placed by automatic annotation (unreviewed entries).

Sub-pathway: (R)-mevalonate from acetyl-CoA
Step 3 of 3: hydroxymethylglutaryl-CoA reductase (NADPH) (EC 1.1.1.34). Genes: PAAG_05791 (C1H4V0)
  (R)-mevalonate + 2 NADP(+) + CoA = (3S)-3-hydroxy-3-methylglutaryl-CoA + 2 NADPH + 2 H(+) [RHEA:15989]

Pathway: (R)-mevalonate biosynthesis (metabolic intermediate biosynthesis) in Paracoccidioides lutzii.
